Glycine biosynthesis in Brachybacterium aquaticum

Class: Amino-acid biosynthesis. Proteins placed by automatic annotation (unreviewed entries).

Sub-pathway: glycine from L-serine
Step 1 of 1: glycine hydroxymethyltransferase (EC 2.1.2.1). Genes: glyA (HNR70_000678, A0A841ABY6)
  (6R)-5,10-methylene-5,6,7,8-tetrahydrofolate + glycine + H2O = (6S)-5,6,7,8-tetrahydrofolate + L-serine [RHEA:15481]
